Organism: Nocardia yunnanensis. Proteins placed by automatic annotation (unreviewed entries).

Member: glycerol-3-phosphate dehydrogenase [NAD(P)(+)] (EC 1.1.1.94); glycerol-3-phosphate dehydrogenase (NAD(+)) (EC 1.1.1.8). Genes: gpsA (D7D52_16270, A0A386ZBD1)
  sn-glycerol 3-phosphate + NAD(+) = dihydroxyacetone phosphate + NADH + H(+) [RHEA:11092]
  sn-glycerol 3-phosphate + NADP(+) = dihydroxyacetone phosphate + NADPH + H(+) [RHEA:11096]

Pathway: glycerophospholipid metabolism (membrane lipid metabolism) in Nocardia yunnanensis.
